# Cell cycle organisation > organelle division > plastid division > regulatory protein (GC1/SulA)

Organism: Solanum lycopersicum
Source: MapMan bin assignment (PLAZA 5.0)

Genes assigned to this bin (1):
- LOC101265865 (epimerase family protein SDR39U1 homolog, chloroplastic)

Identifier: 13.6.1.5
Parent bin: Cell cycle organisation > organelle division > plastid division
